Pathway: Naphthalene degradation - Spiroplasma gladiatoris
KEGG pathway sgq00626
Organism: Spiroplasma gladiatoris (Prokaryotes > Bacteria > Mycoplasmatota > Spiroplasma)
The steps and any description are KEGG's general ones. This genome's genes are matched to them by orthology.
Only part of this genome's gene assignments is listed here.
Class: Metabolism > Xenobiotics biodegradation and metabolism

Reactions:
* 1-Hydroxymethylnaphthalene => 1-Naphthaldehyde. 1-Hydroxymethylnaphthalene + NAD+ <=> 1-Naphthaldehyde + NADH + H+ (R06917, EC 1.1.1.1). Catalysed by acetaldehyde dehydrogenase / alcohol dehydrogenase: adhE (SGLAD_v1c09030); alcohol dehydrogenase, propanol-preferring: adhP (SGLAD_v1c00430).
* (2-Naphthyl)methanol => 2-Naphthaldehyde. (2-Naphthyl)methanol + NAD+ <=> 2-Naphthaldehyde + NADH + H+ (R06927, EC 1.1.1.1). Catalysed by acetaldehyde dehydrogenase / alcohol dehydrogenase: adhE; alcohol dehydrogenase, propanol-preferring: adhP.
